Pathway: Teichoic acid biosynthesis - Solidesulfovibrio carbinolicus
KEGG pathway dcb00552
Organism: Solidesulfovibrio carbinolicus (Prokaryotes > Bacteria > Thermodesulfobacteriota > Solidesulfovibrio)
Projected from a reference pathway through KEGG orthologs, so not all of it need apply to this organism.
Class: Metabolism > Glycan biosynthesis and metabolism

[Reactions]
* di-trans,poly-cis-Undecaprenyl diphosphate => di-trans,poly-cis-Undecaprenyl phosphate. di-trans,poly-cis-Undecaprenyl diphosphate + H2O <=> di-trans,poly-cis-Undecaprenyl phosphate + Orthophosphate (R05627, EC 3.6.1.27). Catalysed by undecaprenyl-diphosphatase: C3Y92_11575.
* UDP-N-acetyl-D-glucosamine + di-trans,poly-cis-Undecaprenyl phosphate => N-Acetyl-alpha-D-glucosaminyl-diphospho-ditrans,octacis-undecaprenol. UDP-N-acetyl-D-glucosamine + di-trans,poly-cis-Undecaprenyl phosphate <=> N-Acetyl-alpha-D-glucosaminyl-diphospho-ditrans,octacis-undecaprenol + UMP (R12859, EC 2.7.8.33). Catalysed by UDP-GlcNAc:undecaprenyl-phosphate/decaprenyl-phosphate GlcNAc-1-phosphate transferase: C3Y92_17940.
* CDP-glycerol + 4-O-[(2R)-1-Glycerophospho]-N-acetyl-beta-D-mannosaminyl-(1->4)-N-acetyl-alpha-D-glucosaminyl-diphospho-ditrans,octacis-undecaprenol => PolyGroP-WTA. n CDP-glycerol + 4-O-[(2R)-1-Glycerophospho]-N-acetyl-beta-D-mannosaminyl-(1->4)-N-acetyl-alpha-D-glucosaminyl-diphospho-ditrans,octacis-undecaprenol <=> n CMP + PolyGroP-WTA (R12861, EC 2.7.8.12). Catalysed by CDP-glycerol glycerophosphotransferase: C3Y92_20500.
